Organism: Streptomyces dysideae. Proteins placed by automatic annotation (unreviewed entries).

Member: 2-phospho-L-lactate transferase (EC 2.7.8.28). Genes: fbiA (AQJ91_22765, A0A101UY85)
  enolpyruvoyl-2-diphospho-5'-guanosine + 7,8-didemethyl-8-hydroxy-5-deazariboflavin = dehydro coenzyme F420-0 + GMP + H(+) [RHEA:27510]
Member: phosphoenolpyruvate guanylyltransferase (EC 2.7.7.105). Genes: fbiD (AQJ91_27960, A0A124IED5)
  phosphoenolpyruvate + GTP + H(+) = enolpyruvoyl-2-diphospho-5'-guanosine + diphosphate [RHEA:30519]
Member: coenzyme F420-0:L-glutamate ligase (EC 6.3.2.31); coenzyme F420-1:gamma-L-glutamate ligase (EC 6.3.2.34); dehydro coenzyme F420 reductase (EC 1.3.8.17). Genes: fbiB (AQJ91_22760, A0A117S083)
  oxidized coenzyme F420-0 + GTP + L-glutamate = oxidized coenzyme F420-1 + GDP + phosphate + H(+) [RHEA:30555]
  oxidized coenzyme F420-1 + GTP + L-glutamate = oxidized coenzyme F420-2 + GDP + phosphate + H(+) [RHEA:30523]
  oxidized coenzyme F420-0 + FMN + H(+) = dehydro coenzyme F420-0 + FMNH2 [RHEA:60360]

Pathway: coenzyme F420 biosynthesis (cofactor biosynthesis) in Streptomyces dysideae.
